Glycolysis in Chania multitudinisentens RB-25

Class: Carbohydrate degradation. Proteins placed by automatic annotation (unreviewed entries).

Sub-pathway: D-glyceraldehyde 3-phosphate and glycerone phosphate from D-glucose
Step 2 of 4: glucose-6-phosphate isomerase (EC 5.3.1.9). Genes: Z042_08230 (W0L720), pgi (Z042_09660, W0L7U0), Z042_08235 (W0LB32)
  alpha-D-glucose 6-phosphate = beta-D-fructose 6-phosphate [RHEA:11816]
Step 3 of 4: 6-phosphofructokinase (EC 2.7.1.11). Genes: pfkA (Z042_11315, W0L8K3)
  beta-D-fructose 6-phosphate + ATP = beta-D-fructose 1,6-bisphosphate + ADP + H(+) [RHEA:16109]
Step 4 of 4: fructose-bisphosphate aldolase (EC 4.1.2.13). Genes: Z042_06835 (W0LBN9)
  beta-D-fructose 1,6-bisphosphate = D-glyceraldehyde 3-phosphate + dihydroxyacetone phosphate [RHEA:14729]

Sub-pathway: D-glyceraldehyde 3-phosphate from glycerone phosphate
Step 1 of 1: triose-phosphate isomerase (EC 5.3.1.1). Genes: tpiA (Z042_11305, W0L8T0)
  D-glyceraldehyde 3-phosphate = dihydroxyacetone phosphate [RHEA:18585]

Sub-pathway: pyruvate from D-glyceraldehyde 3-phosphate
Step 2 of 5: phosphoglycerate kinase (EC 2.7.2.3). Genes: pgk (Z042_06840, W0L6M8)
  (2R)-3-phosphoglycerate + ATP = (2R)-3-phospho-glyceroyl phosphate + ADP [RHEA:14801]
Step 3 of 5: phosphoglycerate mutase (2,3-diphosphoglycerate-dependent) (EC 5.4.2.11); phosphoglycerate mutase (2,3-diphosphoglycerate-independent) (EC 5.4.2.12). Genes: gpmI (Z042_11450, W0L8N0), gpmA (Z042_20045, W0LD33), gpmB (Z042_17015, W0LGL4)
  (2R)-2-phosphoglycerate = (2R)-3-phosphoglycerate [RHEA:15901]
Step 4 of 5: phosphopyruvate hydratase (EC 4.2.1.11). Genes: eno (Z042_17735, W0LBL6)
  (2R)-2-phosphoglycerate = phosphoenolpyruvate + H2O [RHEA:10164]
Step 5 of 5: pyruvate kinase (EC 2.7.1.40). Genes: Z042_00705 (W0L3P1), Z042_24260 (W0LIY6)
  pyruvate + ATP = phosphoenolpyruvate + ADP + H(+) [RHEA:18157]
